Organism: Homo sapiens
Evidence: text mining, prediction, high-throughput screens or automatic expansion of pathway diagrams; not curated as such by hand

Text-mined or predicted regulation:
- Transcription factors without a cited paper, each regulates transcription of [this gene product]: BACH1, EGR1, ESR1, FOXA1, MITF, PRDM14, RUNX1, SOX2, STAT1, TFAP2C, TP53 [PAZAR, DoRothEA confidence D]; E2F1 [RegNetwork, TRED, DoRothEA confidence D]; ETS1, GATA2 [ARACNe-GTEx, PAZAR, DoRothEA confidence D]

Target: CYYR1
Identifier: Q96J86
Protein name: Cysteine and tyrosine-rich protein 1